Organism: Cettia cetti. Proteins placed by automatic annotation (unreviewed entries).

Member: tetrahydrofolate synthase (EC 6.3.2.17). Genes: Fpgs (CETCET_R07115, A0A7L3R189)
  (6S)-5,6,7,8-tetrahydrofolyl-(gamma-L-Glu)(n) + L-glutamate + ATP = (6S)-5,6,7,8-tetrahydrofolyl-(gamma-L-Glu)(n+1) + ADP + phosphate + H(+) [RHEA:10580]

Pathway: tetrahydrofolylpolyglutamate biosynthesis (cofactor biosynthesis) in Cettia cetti.
